Organism: Streptomyces carminius. Proteins placed by automatic annotation (unreviewed entries).

Sub-pathway: protein N(6)-(lipoyl)lysine from octanoyl-[acyl-carrier-protein]
Step 1 of 2: lipoyl(octanoyl) transferase (EC 2.3.1.181). Genes: lipB (CUT44_30725, A0A2M8LRI7)
  octanoyl-[ACP] + L-lysyl-[protein] = N(6)-octanoyl-L-lysyl-[protein] + holo-[ACP] + H(+) [RHEA:17665]
Step 2 of 2: lipoyl synthase (EC 2.8.1.8). Genes: lipA (CUT44_30720, A0A2M8LRJ0)
  [[Fe-S] cluster scaffold protein carrying a second [4Fe-4S](2+) cluster] + N(6)-octanoyl-L-lysyl-[protein] + 2 oxidized [2Fe-2S]-[ferredoxin] + 2 S-adenosyl-L-methionine + 4 H(+) = [[Fe-S] cluster scaffold protein] + N(6)-[(R)-dihydrolipoyl]-L-lysyl-[protein] + 4 Fe(3+) + 2 hydrogen sulfide + 2 5'-deoxyadenosine + 2 L-methionine + 2 reduced [2Fe-2S]-[ferredoxin] [RHEA:16585]

Pathway: protein lipoylation via endogenous pathway (protein modification) in Streptomyces carminius.
